Chromatin organisation > post-translational histone modification > histone arginine methylation > TDRD3-TOP3B methyl-arginine reader complex
Chenopodium quinoa, MapMan bin assignment (PLAZA 5.0)

Identifier: 12.3.4.3
Parent bin: Chromatin organisation > post-translational histone modification > histone arginine methylation
Child terms with annotated genes: Chromatin organisation > post-translational histone modification > histone arginine methylation > TDRD3-TOP3B methyl-arginine reader complex > reader component TDRD3 (2); Chromatin organisation > post-translational histone modification > histone arginine methylation > TDRD3-TOP3B methyl-arginine reader complex > topoisomerase component TOP3b (2)

Chromatin organisation > post-translational histone modification > histone arginine methylation > TDRD3-TOP3B methyl-arginine reader complex > reader component TDRD3 (2):
AUR62011040, LOC110729096

Chromatin organisation > post-translational histone modification > histone arginine methylation > TDRD3-TOP3B methyl-arginine reader complex > topoisomerase component TOP3b (2):
LOC110711530, LOC110714734
